N(7)-methylguanine-tRNA biosynthesis in Amycolatopsis pretoriensis

Class: tRNA modification. Proteins placed by automatic annotation (unreviewed entries).

Member: tRNA (guanine(46)-N(7))-methyltransferase (EC 2.1.1.33). Genes: trmB (SAMN05421837_10486, A0A1H5QQD7)
  guanosine(46) in tRNA + S-adenosyl-L-methionine = N(7)-methylguanosine(46) in tRNA + S-adenosyl-L-homocysteine [RHEA:42708]
